# Thiamine metabolism - Prevotella bivia
KEGG pathway pbiv00730
Organism: Prevotella bivia (Prokaryotes > Bacteria > Bacteroidota > Prevotella)
Genes are placed on KEGG's reference pathway by orthology. The organism may not use every step.
Class: Metabolism > Metabolism of cofactors and vitamins

Thiamine biosynthesis, archaea, AIR (+ NAD+) => TMP/TPP (module M00896, complete in this genome):
1. Glycine + NAD+ => ADP-5-ethyl-4-methylthiazole-2-carboxylate. NAD+ + Glycine + Hydrogen sulfide <=> Nicotinamide + ADP-5-ethyl-4-methylthiazole-2-carboxylate + 3 H2O (R12026, EC 2.4.2.59). Catalysed by sulfide-dependent adenosine diphosphate thiazole synthase: QP022_05995.
2. ADP-5-ethyl-4-methylthiazole-2-carboxylate => 2-(2-Carboxy-4-methylthiazol-5-yl)ethyl phosphate. Reaction R10711. No gene is listed for this step.
3. New starting compound: Aminoimidazole ribotide => 4-Amino-2-methyl-5-(phosphooxymethyl)pyrimidine. Aminoimidazole ribotide + S-Adenosyl-L-methionine <=> 4-Amino-2-methyl-5-(phosphooxymethyl)pyrimidine + 5'-Deoxyadenosine + L-Methionine + Formate + CO (R03472, EC 4.1.99.17). Catalysed by phosphomethylpyrimidine synthase: thiC (QP022_06000).
4. 4-Amino-2-methyl-5-(phosphooxymethyl)pyrimidine => 4-Amino-5-hydroxymethyl-2-methylpyrimidine diphosphate. ATP + 4-Amino-2-methyl-5-(phosphooxymethyl)pyrimidine <=> ADP + 4-Amino-5-hydroxymethyl-2-methylpyrimidine diphosphate (R04509, EC 2.7.4.7). Catalysed by hydroxymethylpyrimidine/phosphomethylpyrimidine kinase: QP022_03760, thiD (QP022_06010).
5. 4-Amino-5-hydroxymethyl-2-methylpyrimidine diphosphate + 2-(2-Carboxy-4-methylthiazol-5-yl)ethyl phosphate => Thiamin monophosphate. 4-Amino-5-hydroxymethyl-2-methylpyrimidine diphosphate + 2-(2-Carboxy-4-methylthiazol-5-yl)ethyl phosphate <=> Thiamin monophosphate + Diphosphate + CO2 (R10712, EC 2.5.1.3). Catalysed by thiamine-phosphate pyrophosphorylase: QP022_05990, QP022_06005.
6. Thiamin monophosphate => Thiamin diphosphate. ATP + Thiamin monophosphate <=> ADP + Thiamin diphosphate (R00617, EC 2.7.4.16). Catalysed by thiamine-monophosphate kinase: QP022_04330.

Thiamine salvage pathway, HMP/HET => TMP (module M00899, partly present):
1. 5-(2-Hydroxyethyl)-4-methylthiazole => 4-Methyl-5-(2-phosphooxyethyl)thiazole. Reaction R04448. No gene is listed for this step.
2. New starting compound: 4-Amino-5-hydroxymethyl-2-methylpyrimidine => 4-Amino-2-methyl-5-(phosphooxymethyl)pyrimidine. ATP + 4-Amino-5-hydroxymethyl-2-methylpyrimidine <=> ADP + 4-Amino-2-methyl-5-(phosphooxymethyl)pyrimidine (R03471, EC 2.7.1.49). Catalysed by hydroxymethylpyrimidine/phosphomethylpyrimidine kinase: QP022_03760, thiD.
3. 4-Amino-2-methyl-5-(phosphooxymethyl)pyrimidine => 4-Amino-5-hydroxymethyl-2-methylpyrimidine diphosphate. Reaction R04509 (QP022_03760, thiD), as in step 4 of module M00896.
4. 4-Amino-5-hydroxymethyl-2-methylpyrimidine diphosphate + 4-Methyl-5-(2-phosphooxyethyl)thiazole => Thiamin monophosphate. 4-Amino-5-hydroxymethyl-2-methylpyrimidine diphosphate + 4-Methyl-5-(2-phosphooxyethyl)thiazole <=> Diphosphate + Thiamin monophosphate (R03223, EC 2.5.1.3). Catalysed by thiamine-phosphate pyrophosphorylase: QP022_05990, QP022_06005.

Further reactions:
  Thiamin monophosphate => Thiamine. Thiamin monophosphate + H2O <=> Thiamine + Orthophosphate (R02135, EC 3.1.3.1, 3.1.3.100). Catalysed by alkaline phosphatase: QP022_08765; ribosome biogenesis GTPase / thiamine phosphate phosphatase: rsgA (QP022_01390).
  Thiamine => Thiamin diphosphate. ATP + Thiamine <=> AMP + Thiamin diphosphate (R00619, EC 2.7.6.2). Catalysed by thiamine pyrophosphokinase: QP022_06510.
  Thiamin diphosphate => Thiamin monophosphate. Thiamin diphosphate + H2O <=> Thiamin monophosphate + Orthophosphate (R00615, EC 3.6.1.-). Catalysed by ribosome biogenesis GTPase / thiamine phosphate phosphatase: rsgA.
  Thiamin diphosphate => Thiamin triphosphate. Thiamin diphosphate + ADP <=> Thiamin triphosphate + AMP (R11319, EC 2.7.4.3). Catalysed by adenylate kinase: QP022_01685.
  D-Glyceraldehyde 3-phosphate + Pyruvate => 1-Deoxy-D-xylulose 5-phosphate. Pyruvate + D-Glyceraldehyde 3-phosphate <=> 1-Deoxy-D-xylulose 5-phosphate + CO2 (R05636, EC 2.2.1.7). Catalysed by 1-deoxy-D-xylulose-5-phosphate synthase: dxs (QP022_01545).

Modules complete in this genome:
  Thiamine biosynthesis, archaea, AIR (+ NAD+) => TMP/TPP (M00896)
